Organism: Micromonospora radicis. Proteins placed by automatic annotation (unreviewed entries).

Member: glucose-1-phosphate adenylyltransferase (EC 2.7.7.27). Genes: glgC (D2L64_07470, A0A418MXJ9)
  alpha-D-glucose 1-phosphate + ATP + H(+) = ADP-alpha-D-glucose + diphosphate [RHEA:12120]
Other members. Genes: glgB (D2L64_07485, A0A418MXR4)

Pathway: glycogen biosynthesis (glycan biosynthesis) in Micromonospora radicis.
